One subsystem of EMBL GEMs Pseudomonas zeshuii KACC 15471, a genome-scale metabolic model of Pseudomonas zeshuii KACC 15471: 3 reactions and 4 genes.
The model file names no subsystems; reactions are grouped by the subsystem or pathway that their identifiers have in BiGG, VMH, KEGG or MetaCyc, so a group may be only a fragment of its pathway.

1. Glycerate kinase, EC 2.7.1.31
   ATP + (R)-Glycerate => 3-Phospho-D-glycerate + ADP + H+  (cytosol)
   Genes: WP_010794965.1

2. Glycolate dehydrogenase (NAD), EC 1.1.1.79
   Glyoxylate + H+ + NADH => Glycolate + NAD+  (cytosol)
   Genes: WP_010794724.1 or WP_010797353.1 or WP_037029719.1

3. Glycolate dehydrogenase (NADP), EC 1.1.1.79
   Glyoxylate + H+ + NADPH => Glycolate + NADP+  (cytosol)
   Genes: WP_010794724.1 or WP_010797353.1 or WP_037029719.1

Subsystem: Glyoxylate Metabolism